AGORA2 Paeniclostridium sordellii R31809: Purine catabolism
Organism: Paeniclostridium sordellii R31809
9 reactions and 11 genes.
Reactions are grouped by the subsystem they have in other AGORA2 strains.

- 5-amino-1-(5-phospho-D-ribosyl)imidazole-4-carboxylate + H+ → 5-amino-1-(5-phospho-D-ribosyl)imidazole + CO2 in the cytoplasm. 5aizc decarboxylase (EC 4.1.1.21), encoded by (Paeniclostridium_sordellii_R31809__.RAST.CDS.3198 and unknown gene) or Paeniclostridium_sordellii_R31809__.RAST.CDS.3198.
- Adenosine + H2O + H+ → Inosine + Ammonium in the cytoplasm. Adenosine Deaminase (EC 3.5.4.4), encoded by Paeniclostridium_sordellii_R31809__.RAST.CDS.1599 or Paeniclostridium_sordellii_R31809__.RAST.CDS.1101.
- Inosine + phosphate ⇌ Hypoxanthine + alpha-D-Ribose 1-phosphate in the cytoplasm. Purine-Nucleoside Phosphorylase (Inosine) (EC 2.4.2.1, 2.4.2.15), encoded by Paeniclostridium_sordellii_R31809__.RAST.CDS.2181 or Paeniclostridium_sordellii_R31809__.RAST.CDS.1486 or Paeniclostridium_sordellii_R31809__.RAST.CDS.447 or Paeniclostridium_sordellii_R31809__.RAST.CDS.1685.
- Deoxyinosine + phosphate ⇌ 2-Deoxy-D-ribose 1-phosphate + Hypoxanthine in the cytoplasm. Purine-Nucleoside Phosphorylase (Deoxyinosine) (EC 2.4.2.1, 2.4.2.4), encoded by Paeniclostridium_sordellii_R31809__.RAST.CDS.2181 or Paeniclostridium_sordellii_R31809__.RAST.CDS.1486 or Paeniclostridium_sordellii_R31809__.RAST.CDS.447 or Paeniclostridium_sordellii_R31809__.RAST.CDS.1685.
- 2-deoxyadenosine + phosphate ⇌ 2-Deoxy-D-ribose 1-phosphate + Adenine in the cytoplasm. Purine-Nucleoside Phosphorylase (Deoxyadenosine) (EC 2.4.2.1), encoded by Paeniclostridium_sordellii_R31809__.RAST.CDS.447 or Paeniclostridium_sordellii_R31809__.RAST.CDS.1685 or Paeniclostridium_sordellii_R31809__.RAST.CDS.2181 or Paeniclostridium_sordellii_R31809__.RAST.CDS.1486.
- Deoxyguanosine + phosphate ⇌ 2-Deoxy-D-ribose 1-phosphate + Guanine in the cytoplasm. Purine-Nucleoside Phosphorylase (Deoxyguanosine) (EC 2.4.2.1, 2.4.2.4), encoded by Paeniclostridium_sordellii_R31809__.RAST.CDS.447 or Paeniclostridium_sordellii_R31809__.RAST.CDS.1685 or Paeniclostridium_sordellii_R31809__.RAST.CDS.2181 or Paeniclostridium_sordellii_R31809__.RAST.CDS.1486.
- Guanine + H2O + H+ → Ammonium + Xanthine in the cytoplasm. Guanine Deaminase (EC 3.5.4.3), encoded by Paeniclostridium_sordellii_R31809__.RAST.CDS.2993.
- Diphosphate + Xanthosine 5-phosphate ⇌ 5-Phospho-alpha-D-ribose 1-diphosphate + Xanthine in the cytoplasm. Xanthine phosphoribosyltransferase, reversible (EC 2.4.2.22, 2.4.2.8), encoded by Paeniclostridium_sordellii_R31809__.RAST.CDS.2035 or Paeniclostridium_sordellii_R31809__.RAST.CDS.2732 or Paeniclostridium_sordellii_R31809__.RAST.CDS.2394.
- Guanosine + phosphate ⇌ Guanine + alpha-D-Ribose 1-phosphate in the cytoplasm. Purine-Nucleoside Phosphorylase (Guanosine) (EC 2.4.2.1, 2.4.2.15), encoded by Paeniclostridium_sordellii_R31809__.RAST.CDS.447 or Paeniclostridium_sordellii_R31809__.RAST.CDS.1685 or Paeniclostridium_sordellii_R31809__.RAST.CDS.2181 or Paeniclostridium_sordellii_R31809__.RAST.CDS.1486.